D-tagatose 6-phosphate degradation in Falseniella ignava CCUG 37419

Class: Carbohydrate metabolism. Proteins placed by automatic annotation (unreviewed entries).

Sub-pathway: D-glyceraldehyde 3-phosphate and glycerone phosphate from D-tagatose 6-phosphate
Step 1 of 2: tagatose-6-phosphate kinase (EC 2.7.1.144). Genes: HMPREF9707_00270 (K1M231)
  D-tagatofuranose 6-phosphate + ATP = D-tagatofuranose 1,6-bisphosphate + ADP + H(+) [RHEA:12420]
